aerobactin biosynthesis

Organism: Yersinia pestis CO92
Source: YPES214092Cyc 21.5 (computationally predicted pathway/genome database)

Identifier: AEROBACTINSYN-PWY
Pathway class: Siderophore Biosynthesis
Evidence: computational

Reactions in order:
1. L-lysine + oxygen + NADPH => N6-Hydroxy-L-lysine + NADP+ + H2O (EC 1.14.13.59; 1.14.13.59-RXN)
   enzyme: siderophore biosynthesis protein IucD, encoded by iucD (YPO0993)
2. N6-Hydroxy-L-lysine + acetyl-CoA => N6-acetyl-N6-hydroxy-L-lysine + coenzyme A (EC 2.3.1.102; N6-HYDROXYLYSINE-O-ACETYLTRANSFERASE-RXN)
   no enzyme is linked to this step in the database
3. N6-acetyl-N6-hydroxy-L-lysine + citrate + 2 ATP + H2O => N1-citryl-N6-acetyl-N6-hydroxy-L-lysine + 2 ADP + 2 phosphate + 2 H+ (EC 6.3.2.38; RXN-13054)
   no enzyme is linked to this step in the database
4. N6-acetyl-N6-hydroxy-L-lysine + N1-citryl-N6-acetyl-N6-hydroxy-L-lysine + 2 ATP + H2O => aerobactin + 2 ADP + 2 phosphate + 2 H+ (EC 6.3.2.39; RXN-13056)
   no enzyme is linked to this step in the database

Genes (1): YPO_RS05900
